Biotin biosynthesis in Flagellimonas meridianipacifica

Class: Cofactor biosynthesis. Proteins placed by automatic annotation (unreviewed entries).

Sub-pathway: 7,8-diaminononanoate from 8-amino-7-oxononanoate (SAM route)
Step 1 of 1: adenosylmethionine--8-amino-7-oxononanoate transaminase (EC 2.6.1.62). Genes: bioA (CLV81_0620, A0A2T0MGC1)
  (8S)-8-amino-7-oxononanoate + S-adenosyl-L-methionine = S-adenosyl-4-methylsulfanyl-2-oxobutanoate + (7R,8S)-7,8-diammoniononanoate [RHEA:16861]

Sub-pathway: biotin from 7,8-diaminononanoate
Step 1 of 2: dethiobiotin synthase (EC 6.3.3.3). Genes: bioD (CLV81_0622, A0A2T0MGD8)
  (7R,8S)-7,8-diammoniononanoate + CO2 + ATP = (4R,5S)-dethiobiotin + ADP + phosphate + 3 H(+) [RHEA:15805]
  (7R,8S)-8-amino-7-(carboxyamino)nonanoate + ATP = (4R,5S)-dethiobiotin + ADP + phosphate + H(+) [RHEA:63684]
Step 2 of 2: biotin synthase (EC 2.8.1.6). Genes: bioB (CLV81_0615, A0A2T0MGB0)
  (4R,5S)-dethiobiotin + (sulfur carrier)-SH + 2 reduced [2Fe-2S]-[ferredoxin] + 2 S-adenosyl-L-methionine = (sulfur carrier)-H + biotin + 2 5'-deoxyadenosine + 2 L-methionine + 2 oxidized [2Fe-2S]-[ferredoxin] [RHEA:22060]
